Pathway: Nitrogen metabolism - Niveibacterium microcysteis
KEGG pathway niv00910
Organism: Niveibacterium microcysteis (Prokaryotes > Bacteria > Betaproteobacteria > Niveibacterium)
The steps and any description are KEGG's general ones. This genome's genes are matched to them by orthology.
Class: Metabolism > Energy metabolism

The biological process of the nitrogen cycle is a complex interplay among different microorganisms catalyzing different reactions, where nitrogen is found in various oxidation states ranging from +5 in nitrate to -3 in ammonia. The core nitrogen cycle involves four reduction pathways and two oxidation pathways. Nitrogen fixation is the process of reducing atmospheric molecular nitrogen to ammonia, a biologically useful reduced form incorporated into amino acids and other vital compounds. The ability of fixing atmospheric nitrogen by the nitrogenase enzyme complex is present in restricted prokaryotes (diazotrophs). The other reduction pathways are assimilatory nitrate reduction and dissimilatory nitrate reduction both for conversion to ammonia, and denitrification. Denitrification is a respiration in which nitrate or nitrite is reduced as a terminal electron acceptor under low oxygen or anoxic conditions, producing gaseous nitrogen compounds (N2, NO and N2O) to the atmosphere. The two oxidation pathways are nitrification and anaerobic ammonium oxidation (anammox). Nitrification is the oxidation of ammonia (NH3) with oxygen into nitrite followed by the oxidation of nitrite into nitrate. The first step is performed by ammonia-oxidizing microorganisms (e.g., Nitrosomonas and Nitrosococcus) and the second step by nitrite-oxidizing microorganisms (e.g., Nitrobacter). Anammox is a biochemical process of oxidizing ammonium (NH4+) into dinitrogen gas (N2) using nitrite as an electron acceptor. It occurs in the anammoxosome, a membrane bound compartment inside the cytoplasm, of anammox bacteria (e.g., Planctomycetes).

## Denitrification, nitrate => nitrogen (module M00529, complete in this genome)
(1) Nitrate <=> Nitrite. Nitrite + Acceptor + H2O <=> Nitrate + Reduced acceptor (R00798, EC 1.7.99.-). Catalysed by assimilatory nitrate reductase catalytic subunit: JY500_16325; nitrate reductase (cytochrome): napA (JY500_18895); nitrate reductase (cytochrome), electron transfer subunit: JY500_18910.
Alternative to step 1: Nitrate => Nitrite. 2 Ferrocytochrome + Nitrate <=> 2 Ferricytochrome + Nitrite + H2O (R03071, EC 1.9.6.1). Catalysed by nitrate reductase (cytochrome): napA.
(2) Nitrite => Nitric oxide. Nitric oxide + H2O + Ferricytochrome c <=> Nitrite + Ferrocytochrome c + H+ (R00783, EC 1.7.2.1). Catalysed by nitrite reductase (NO-forming) / hydroxylamine reductase: JY500_02610. Alternatively: Nitric oxide + H2O + Oxidized azurin <=> Nitrite + Reduced azurin + H+ (R00785, EC 1.7.2.1). Catalysed by nitrite reductase (NO-forming) / hydroxylamine reductase: JY500_02610.
(3) Nitric oxide => Nitrous oxide. 2 Nitric oxide + 2 Ferrocytochrome c + 2 H+ <=> Nitrous oxide + 2 Ferricytochrome c + H2O (R00294, EC 1.7.2.5). Catalysed by nitric oxide reductase subunit C: JY500_10950, JY500_18425; nitric oxide reductase subunit B: JY500_10945, JY500_18430.
(4) Nitrous oxide => Nitrogen. Nitrogen + 2 Ferricytochrome c + H2O <=> Nitrous oxide + 2 Ferrocytochrome c + 2 H+ (R02804, EC 1.7.2.4). Catalysed by nitrous-oxide reductase: JY500_02205.

## Assimilatory nitrate reduction, nitrate => ammonia (module M00531, complete in this genome)
(1) Nitrate <=> Nitrite. Reaction R00798 (JY500_16325, napA, JY500_18910), as in step 1 of module M00529.
(2) Nitrite => Ammonia. Ammonia + 3 NAD+ + 2 H2O <=> Nitrite + 3 NADH + 3 H+ (R00787, EC 1.7.1.4). Catalysed by nitrite reductase [NAD(P)H] small subunit: nirD (JY500_16350); nitrite reductase [NAD(P)H] large subunit: JY500_16345. Alternatively: Ammonia + 3 NADP+ + 2 H2O <=> Nitrite + 3 NADPH + 3 H+ (R00789, EC 1.7.1.4). Catalysed by nitrite reductase [NAD(P)H] small subunit: nirD; nitrite reductase [NAD(P)H] large subunit: JY500_16345.

## Nitrogen cycle (module M01069, partly present)
(1) Nitrogen => Ammonia. 16 ATP + Nitrogen + 8 Reduced ferredoxin + 8 H+ + 16 H2O <=> 16 Orthophosphate + 16 ADP + 8 Oxidized ferredoxin + 2 Ammonia + Hydrogen (R05185, EC 1.18.6.1). Catalysed by nitrogenase molybdenum-iron protein alpha chain: nifD (JY500_11660); nitrogenase iron protein NifH: nifH (JY500_11655); nitrogenase molybdenum-iron protein beta chain: nifK (JY500_11665).
(2) Ammonia => Hydroxylamine. Reaction R00148. No gene is listed for this step.
(3) Hydroxylamine => Nitrite. Hydroxylamine + H2O + 4 Ferricytochrome c <=> Nitrite + 4 Ferrocytochrome c + 5 H+ (R10164, EC 1.7.2.6). Catalysed by hydroxylamine dehydrogenase: JY500_20665.
(4) Nitrite => Nitric oxide. Reaction R00783 (JY500_02610), as in step 2 of module M00529. Alternatively: Reaction R00785 (JY500_02610), as in step 2 of module M00529.
(5) Nitric oxide => Nitrous oxide. Reaction R00294 (JY500_10950, JY500_18425, JY500_10945, JY500_18430), as in step 3 of module M00529.
(6) Nitrous oxide => Nitrogen. Reaction R02804 (JY500_02205), as in step 4 of module M00529.
(7) From the product of step 4: Nitric oxide + Ammonia => Hydrazine. Reaction R09799. No gene is listed for this step.
(8) Hydrazine => Nitrogen. Reaction R07174. No gene is listed for this step.

## Further reactions
Ammonia => L-Glutamine. ATP + L-Glutamate + Ammonia <=> ADP + Orthophosphate + L-Glutamine (R00253, EC 6.3.1.2). Catalysed by glutamine synthetase: JY500_05080, JY500_09805, glnT (JY500_13475), JY500_13530, glnA (JY500_17770).
L-Glutamate <=> Ammonia. L-Glutamate + NAD+ + H2O <=> 2-Oxoglutarate + Ammonia + NADH + H+ (R00243, EC 1.4.1.3). Catalysed by glutamate dehydrogenase (NAD(P)+): JY500_14610.
L-Glutamate <=> Ammonia. L-Glutamate + NADP+ + H2O <=> 2-Oxoglutarate + Ammonia + NADPH + H+ (R00248, EC 1.4.1.13, 1.4.1.3). Catalysed by glutamate dehydrogenase (NAD(P)+): JY500_14610; glutamate synthase (NADPH) large chain: JY500_20275; glutamate synthase (NADPH) small chain: gltA (JY500_07185), JY500_20270.
L-Glutamine => L-Glutamate. 2 L-Glutamate + NADP+ <=> L-Glutamine + 2-Oxoglutarate + NADPH + H+ (R00114, EC 1.4.1.13). Catalysed by glutamate synthase (NADPH) large chain: JY500_20275; glutamate synthase (NADPH) small chain: gltA, JY500_20270.
CO2 => HCO3-. HCO3- + H+ <=> CO2 + H2O (R10092, EC 4.2.1.1). Catalysed by carbonic anhydrase: JY500_20585, can (JY500_21725); carbonic anhydrase: JY500_18385.
Hydroxylamine => Ammonia. Ammonia + NAD+ + H2O <=> Hydroxylamine + NADH + H+ (R00143, EC 1.7.99.1). Catalysed by nitrite reductase (NO-forming) / hydroxylamine reductase: JY500_02610.
2-Nitropropane => Nitrite. Ethylnitronate + Oxygen + Reduced FMN <=> Acetaldehyde + Nitrite + FMN + H2O (R00025, EC 1.13.12.16). Catalysed by nitronate monooxygenase: JY500_11000, JY500_20350.
Formamide => Ammonia + Formate. Formamide + H2O <=> Formate + Ammonia (R00524, EC 3.5.1.49). Catalysed by formamidase: JY500_10775.

## Other genes on the map
JY500_16360: NarK/NasA family nitrate transporter [K02575]
JY500_16460: ABC transporter substrate-binding protein [K15576]
ntrB (JY500_16455): nitrate ABC transporter permease [K15577]
JY500_16450: ABC transporter ATP-binding protein [K15578; EC 7.3.2.4]

## Modules complete in this genome
Denitrification, nitrate => nitrogen (M00529)
Assimilatory nitrate reduction, nitrate => ammonia (M00531)
Nitrogen fixation, nitrogen => ammonia (M00175)
